# Pinene, camphor and geraniol degradation - Pseudaeromonas aegiceratis
KEGG pathway pagi00907
Organism: Pseudaeromonas aegiceratis (Prokaryotes > Bacteria > other Gammaproteobacteria > Pseudaeromonas)
The steps and any description are KEGG's general ones. This genome's genes are matched to them by orthology.
Class: Metabolism > Metabolism of terpenoids and polyketides

## Reactions
- 7-Methyl-3-oxo-6-octenoyl-CoA => 5-Methylhex-4-enoyl-CoA. 7-Methyl-3-oxo-6-octenoyl-CoA + CoA <=> 5-Methylhex-4-enoyl-CoA + Acetyl-CoA (R08091, EC 2.3.1.16). Catalysed by acetyl-CoA acyltransferase: fadA (ABHF91_00090), fadI (ABHF91_09825).
- (2E)-5-Methylhexa-2,4-dienoyl-CoA => 3-Hydroxy-5-methylhex-4-enoyl-CoA. (2E)-5-Methylhexa-2,4-dienoyl-CoA + H2O <=> 3-Hydroxy-5-methylhex-4-enoyl-CoA (R08093, EC 4.2.1.17). Catalysed by 3-hydroxyacyl-CoA dehydrogenase / enoyl-CoA hydratase / 3-hydroxybutyryl-CoA epimerase: ABHF91_09820; 3-hydroxyacyl-CoA dehydrogenase / enoyl-CoA hydratase / 3-hydroxybutyryl-CoA epimerase / enoyl-CoA isomerase: ABHF91_00095.
- 3-Hydroxy-5-methylhex-4-enoyl-CoA => 5-Methyl-3-oxo-4-hexenoyl-CoA. 3-Hydroxy-5-methylhex-4-enoyl-CoA + NAD+ <=> 5-Methyl-3-oxo-4-hexenoyl-CoA + NADH + H+ (R08094, EC 1.1.1.35). Catalysed by 3-hydroxyacyl-CoA dehydrogenase / enoyl-CoA hydratase / 3-hydroxybutyryl-CoA epimerase: ABHF91_09820; 3-hydroxyacyl-CoA dehydrogenase / enoyl-CoA hydratase / 3-hydroxybutyryl-CoA epimerase / enoyl-CoA isomerase: ABHF91_00095.
- 5-Methyl-3-oxo-4-hexenoyl-CoA => 3-Methylcrotonyl-CoA. 5-Methyl-3-oxo-4-hexenoyl-CoA + CoA <=> 3-Methylcrotonyl-CoA + Acetyl-CoA (R08095, EC 2.3.1.16). Catalysed by acetyl-CoA acyltransferase: fadA, fadI.
- cis-2-Methyl-5-isopropylhexa-2,5-dienoyl-CoA => 3-Hydroxy-2,6-dimethyl-5-methylene-heptanoyl-CoA. cis-2-Methyl-5-isopropylhexa-2,5-dienoyl-CoA + H2O <=> 3-Hydroxy-2,6-dimethyl-5-methylene-heptanoyl-CoA (R06411, EC 4.2.1.17). Catalysed by 3-hydroxyacyl-CoA dehydrogenase / enoyl-CoA hydratase / 3-hydroxybutyryl-CoA epimerase: ABHF91_09820; 3-hydroxyacyl-CoA dehydrogenase / enoyl-CoA hydratase / 3-hydroxybutyryl-CoA epimerase / enoyl-CoA isomerase: ABHF91_00095.
- trans-2-Methyl-5-isopropylhexa-2,5-dienoyl-CoA => 3-Hydroxy-2,6-dimethyl-5-methylene-heptanoyl-CoA. trans-2-Methyl-5-isopropylhexa-2,5-dienoyl-CoA + H2O <=> 3-Hydroxy-2,6-dimethyl-5-methylene-heptanoyl-CoA (R06412, EC 4.2.1.17). Catalysed by 3-hydroxyacyl-CoA dehydrogenase / enoyl-CoA hydratase / 3-hydroxybutyryl-CoA epimerase: ABHF91_09820; 3-hydroxyacyl-CoA dehydrogenase / enoyl-CoA hydratase / 3-hydroxybutyryl-CoA epimerase / enoyl-CoA isomerase: ABHF91_00095.
